# Mafk
Organism: Mus musculus (translated from human by orthology)
Evidence: text mining, prediction, high-throughput screens or automatic expansion of pathway diagrams; not curated as such by hand
Identifier: Q61827
Protein name: Transcription factor MafK

Text-mined or predicted regulation:
Nfe2l2 (Nuclear factor erythroid 2-related factor 2) induces transcription of Mafk [ExTRI; PMID 14747657]
Transcription factors without a cited paper, each regulates transcription of Mafk: Bach1, E2f6, Ets1, Foxj2, Foxp2, Hbp1, Kdm5b, Klf13, Maz, Mbd3, Mxi1, Mycn, Rfx1, Rfx5, Zbtb7a, Zhx1 [ReMap, DoRothEA confidence D]; Cebpa, E2f1, Egr1, Esr1, Foxa1, Foxp1, Mitf, Stat1, Tfap2c [PAZAR, DoRothEA confidence D]; Elf1, Klf9 [HOCOMOCO, ReMap, DoRothEA confidence C]; Fos [ENCODE-proximal, HOCOMOCO, PAZAR, DoRothEA confidence C]; Fosl2 [ARACNe-GTEx, ENCODE-proximal, HOCOMOCO, ReMap, DoRothEA confidence B]; Hnf4a [JASPAR, PAZAR, DoRothEA confidence C]; Jun [ENCODE-proximal, HOCOMOCO, ReMap, DoRothEA confidence C]; Jund [ARACNe-GTEx, HOCOMOCO, ReMap, DoRothEA confidence B]; Mbd1, Mnt, Snai2 [ARACNe-GTEx, ReMap, DoRothEA confidence C]